Protein lipoylation via exogenous pathway in Stygiolobus azoricus

Class: Protein modification. Proteins placed by automatic annotation (unreviewed entries).

Sub-pathway: protein N(6)-(lipoyl)lysine from lipoate
Step 1 of 2: lipoate--protein ligase (EC 6.3.1.20). Genes: D1868_09905 (A0A650CR53)
  L-lysyl-[lipoyl-carrier protein] + (R)-lipoate + ATP = N(6)-[(R)-lipoyl]-L-lysyl-[lipoyl-carrier protein] + AMP + diphosphate + H(+) [RHEA:49288]
